# Inositol phosphate metabolism - Shewanella oncorhynchi
KEGG pathway sog00562
Organism: Shewanella oncorhynchi (Prokaryotes > Bacteria > other Gammaproteobacteria > Shewanella)
Derived from the reference map by orthology, which does not show that the pathway is active here.
Class: Metabolism > Carbohydrate metabolism

[Reactions]
1D-myo-Inositol 3-phosphate => myo-Inositol. 1D-myo-Inositol 3-phosphate + H2O <=> myo-Inositol + Orthophosphate (R01187, EC 3.1.3.25). Catalysed by myo-inositol-1(or 4)-monophosphatase: suhB (RA178_10500).
Inositol 1-phosphate => myo-Inositol. Inositol 1-phosphate + H2O <=> myo-Inositol + Orthophosphate (R01185, EC 3.1.3.25). Catalysed by myo-inositol-1(or 4)-monophosphatase: suhB.
3-Oxopropanoate => Acetyl-CoA. 3-Oxopropanoate + CoA + NAD+ <=> Acetyl-CoA + CO2 + NADH + H+ (R00705, EC 1.2.1.18, 1.2.1.27). Catalysed by malonate-semialdehyde dehydrogenase (acetylating) / methylmalonate-semialdehyde dehydrogenase: RA178_14915, RA178_16540.
3-Oxopropanoate => Acetyl-CoA. 3-Oxopropanoate + CoA + NADP+ <=> Acetyl-CoA + CO2 + NADPH + H+ (R00706, EC 1.2.1.18). Catalysed by malonate-semialdehyde dehydrogenase (acetylating) / methylmalonate-semialdehyde dehydrogenase: RA178_14915, RA178_16540.
Glycerone phosphate => D-Glyceraldehyde 3-phosphate. D-Glyceraldehyde 3-phosphate <=> Glycerone phosphate (R01015, EC 5.3.1.1). Catalysed by triosephosphate isomerase (TIM): tpiA (RA178_05380).
myo-Inositol 4-phosphate => myo-Inositol. myo-Inositol 4-phosphate + H2O <=> myo-Inositol + Orthophosphate (R01186, EC 3.1.3.25). Catalysed by myo-inositol-1(or 4)-monophosphatase: suhB.
